L-lysine biosynthesis via DAP pathway in Alishewanella agri BL06

Class: Amino-acid biosynthesis. Proteins placed by automatic annotation (unreviewed entries).

Sub-pathway: (S)-tetrahydrodipicolinate from L-aspartate
Step 1 of 4: aspartate kinase (EC 2.7.2.4). Genes: AGRI_02243 (I9DVD6)
  L-aspartate + ATP = 4-phospho-L-aspartate + ADP [RHEA:23776]
Step 1 of 4: aspartate kinase (EC 2.7.2.4); homoserine dehydrogenase (EC 1.1.1.3). Genes: thrA (AGRI_07615, I8UAX8)
  L-aspartate + ATP = 4-phospho-L-aspartate + ADP [RHEA:23776]
  L-homoserine + NAD(+) = L-aspartate 4-semialdehyde + NADH + H(+) [RHEA:15757]
  L-homoserine + NADP(+) = L-aspartate 4-semialdehyde + NADPH + H(+) [RHEA:15761]
Step 2 of 4: aspartate-semialdehyde dehydrogenase (EC 1.2.1.11). Genes: asd (AGRI_06572, I8U901)
  L-aspartate 4-semialdehyde + phosphate + NADP(+) = 4-phospho-L-aspartate + NADPH + H(+) [RHEA:24284]
Step 3 of 4: 4-hydroxy-tetrahydrodipicolinate synthase (EC 4.3.3.7). Genes: dapA (AGRI_02428, I9DVL0)
  L-aspartate 4-semialdehyde + pyruvate = (2S,4S)-4-hydroxy-2,3,4,5-tetrahydrodipicolinate + H2O + H(+) [RHEA:34171]
Step 4 of 4: 4-hydroxy-tetrahydrodipicolinate reductase (EC 1.17.1.8). Genes: dapB (AGRI_15115, I9DPD4)
  (S)-2,3,4,5-tetrahydrodipicolinate + NAD(+) + H2O = (2S,4S)-4-hydroxy-2,3,4,5-tetrahydrodipicolinate + NADH + H(+) [RHEA:35323]
  (S)-2,3,4,5-tetrahydrodipicolinate + NADP(+) + H2O = (2S,4S)-4-hydroxy-2,3,4,5-tetrahydrodipicolinate + NADPH + H(+) [RHEA:35331]

Sub-pathway: LL-2,6-diaminopimelate from (S)-tetrahydrodipicolinate (succinylase route)
Step 1 of 3: 2,3,4,5-tetrahydropyridine-2,6-dicarboxylate N-succinyltransferase (EC 2.3.1.117). Genes: dapD (AGRI_06885, I9P2R3)
  (S)-2,3,4,5-tetrahydrodipicolinate + succinyl-CoA + H2O = (S)-2-succinylamino-6-oxoheptanedioate + CoA [RHEA:17325]
Step 3 of 3: succinyl-diaminopimelate desuccinylase (EC 3.5.1.18). Genes: dapE (AGRI_02533, I8UAD8)
  N-succinyl-(2S,6S)-2,6-diaminopimelate + H2O = (2S,6S)-2,6-diaminopimelate + succinate [RHEA:22608]

Sub-pathway: DL-2,6-diaminopimelate from LL-2,6-diaminopimelate
Step 1 of 1: diaminopimelate epimerase (EC 5.1.1.7). Genes: dapF (AGRI_11242, I8U8R3)
  (2S,6S)-2,6-diaminopimelate = meso-2,6-diaminopimelate [RHEA:15393]

Sub-pathway: L-lysine from DL-2,6-diaminopimelate
Step 1 of 1: diaminopimelate decarboxylase (EC 4.1.1.20). Genes: lysA (AGRI_11247, I9P0W3)
  meso-2,6-diaminopimelate + H(+) = L-lysine + CO2 [RHEA:15101]
